Protein biosynthesis > organelle machinery > mitochondrial ribosome > small ribosomal subunit proteome > component mtRPS21 or psRPS21
Erigeron canadensis, MapMan bin assignment (PLAZA 5.0)

Identifier: 17.7.1.2.18
Parent bin: Protein biosynthesis > organelle machinery > mitochondrial ribosome > small ribosomal subunit proteome

Genes assigned to this bin (2):
- ECA238G3857
- ECA246G3163
